Vesicle trafficking > multi-pathway trafficking regulation > clathrin coated vesicle (CCV) machinery > clathrin triskelion structure > light chain
Marchantia polymorpha, MapMan bin assignment (MapMan store resource 538)

Identifier: 22.5.1.1.2
Parent bin: Vesicle trafficking > multi-pathway trafficking regulation > clathrin coated vesicle (CCV) machinery > clathrin triskelion structure

Genes assigned to this bin (1):
- mapoly0075s0069
